4-ethylphenol degradation (anaerobic) in Hypericibacter adhaerens
Subsystem of Hypericibacter-adhaerens (paromita98/RECONSTRUCTION-OF-GENOME-SCALE-METABOLIC-MODEL), a genome-scale metabolic model of Hypericibacter adhaerens. It holds 19 reactions and 2 genes.

1. Succinyl-CoA:acetyl-CoA C-acyltransferase, EC 2.3.1.9, 2.3.1.16
   CoA + 3-Oxoadipyl-CoA => Acetyl-CoA + Succinyl-CoA  (cytosol)
   Genes: NZ_CP042582_1_4502391_4503671 or NZ_CP042582_1_4973085_4971922

2. acetyl-CoA:propanoyl-CoA 2-C-acetyltransferase, EC 2.3.1.9, 2.3.1.16
   Acetyl-CoA + Propionyl-CoA <=> CoA + 2-Methylacetoacetyl-CoA  (cytosol)
   Genes: NZ_CP042582_1_4502391_4503671 or NZ_CP042582_1_4973085_4971922

3. butanoyl-CoA:acetyl-CoA C-butanoyltransferase, EC 2.3.1.9, 2.3.1.16
   Acetyl-CoA + Butyryl-CoA <=> CoA + 3-Oxohexanoyl-CoA  (cytosol)
   Genes: NZ_CP042582_1_4502391_4503671 or NZ_CP042582_1_4973085_4971922

4. Octanoyl-CoA:acetyl-CoA C-acyltransferase, EC 2.3.1.9, 2.3.1.16
   Acetyl-CoA + Octanoyl-CoA <=> CoA + 3-Oxodecanoyl-CoA  (cytosol)
   Genes: NZ_CP042582_1_4502391_4503671 or NZ_CP042582_1_4973085_4971922

5. myristoyl-CoA:acetylCoA C-myristoyltransferase, EC 2.3.1.9, 2.3.1.16
   Acetyl-CoA + Myristoyl-CoA <=> CoA + 3-Oxopalmitoyl-CoA  (cytosol)
   Genes: NZ_CP042582_1_4502391_4503671 or NZ_CP042582_1_4973085_4971922

6. Decanoyl-CoA:acetyl-CoA C-acyltransferase, EC 2.3.1.9, 2.3.1.16
   Acetyl-CoA + Decanoyl-CoA <=> CoA + 3-Oxododecanoyl-CoA  (cytosol)
   Genes: NZ_CP042582_1_4502391_4503671 or NZ_CP042582_1_4973085_4971922

7. Hexanoyl-CoA:acetyl-CoA C-acyltransferase, EC 2.3.1.9, 2.3.1.16
   Acetyl-CoA + Hexanoyl-CoA <=> CoA + 3-Oxooctanoyl-CoA  (cytosol)
   Genes: NZ_CP042582_1_4502391_4503671 or NZ_CP042582_1_4973085_4971922

8. rxn03796, EC 2.3.1.9, 2.3.1.16
   CoA + Benzoyl acetyl-CoA <=> H+ + Acetyl-CoA + Benzoyl-CoA  (cytosol)
   Genes: NZ_CP042582_1_4502391_4503671 or NZ_CP042582_1_4973085_4971922

9. Acyl-CoA:acetyl-CoA C-acyltransferase, EC 2.3.1.9, 2.3.1.16
   Acetyl-CoA + Acyl-CoA <=> CoA + 3-Oxoacyl-CoA  (cytosol)
   Genes: NZ_CP042582_1_4502391_4503671 or NZ_CP042582_1_4973085_4971922

10. Lauroyl-CoA:acetyl-CoA C-acyltransferase, EC 2.3.1.9, 2.3.1.16
   Acetyl-CoA + Lauroyl-CoA <=> CoA + 3-Oxotetradecanoyl-CoA  (cytosol)
   Genes: NZ_CP042582_1_4502391_4503671 or NZ_CP042582_1_4973085_4971922

11. rxn07681, EC 2.3.1.9, 2.3.1.16
   Acetyl-CoA + OPC6-CoA <=> CoA + 3-Oxo-OPC8-CoA  (cytosol)
   Genes: NZ_CP042582_1_4502391_4503671 or NZ_CP042582_1_4973085_4971922

12. rxn07685, EC 2.3.1.9, 2.3.1.16
   Acetyl-CoA + OPC4-CoA <=> CoA + 3-Oxo-OPC6-CoA  (cytosol)
   Genes: NZ_CP042582_1_4502391_4503671 or NZ_CP042582_1_4973085_4971922

13. rxn07689, EC 2.3.1.9, 2.3.1.16
   Acetyl-CoA + (+)-7-Isojasmonic acid CoA <=> CoA + 3-Oxo-OPC4-CoA  (cytosol)
   Genes: NZ_CP042582_1_4502391_4503671 or NZ_CP042582_1_4973085_4971922

14. rxn07727, EC 2.3.1.9, 2.3.1.16
   Acetyl-CoA + (4Z,7Z,10Z,13Z,16Z,19Z)-Docosahexaenoyl-CoA <=> CoA + (6Z,9Z,12Z,15Z,18Z,21Z)-3-Oxotetracosahexa-6,9,12,15,18,21-enoyl-CoA  (cytosol)
   Genes: NZ_CP042582_1_4502391_4503671 or NZ_CP042582_1_4973085_4971922

15. rxn07743, EC 2.3.1.9, 2.3.1.16
   Acetyl-CoA + (4Z,7Z,10Z,13Z,16Z)-Docosapentaenoyl-CoA <=> CoA + (6Z,9Z,12Z,15Z,18Z)-3-Oxotetracosapenta-6,9,12,15,18-enoyl-CoA  (cytosol)
   Genes: NZ_CP042582_1_4502391_4503671 or NZ_CP042582_1_4973085_4971922

16. 7-methyl-3-oxo-6-octenoyl-CoA:acetyl-CoA C-acyltransferase, EC 2.3.1.9, 2.3.1.16
   CoA + 7-Methyl-3-oxo-6-octenoyl-CoA <=> Acetyl-CoA + 5-Methylhex-4-enoyl-CoA  (cytosol)
   Genes: NZ_CP042582_1_4502391_4503671 or NZ_CP042582_1_4973085_4971922

17. 3-methylcrotonyl-CoA:acetyl-CoA C-acyltransferase, EC 2.3.1.9, 2.3.1.16
   CoA + 5-Methyl-3-oxo-4-hexenoyl-CoA <=> H+ + Acetyl-CoA + Dimethylacryloyl-CoA  (cytosol)
   Genes: NZ_CP042582_1_4502391_4503671 or NZ_CP042582_1_4973085_4971922

18. acetyl-CoA C-acyltransferase, putative / 3-ketoacyl-CoA thiolase, putative, EC 2.3.1.9, 2.3.1.16
   CoA + 3alpha,7alpha-Dihydroxy-5beta-24-oxocholestanoyl-CoA => Propionyl-CoA + Chenodeoxyglycocholoyl-CoA  (cytosol)
   Genes: NZ_CP042582_1_4502391_4503671 or NZ_CP042582_1_4973085_4971922

19. 3-ketoacyl-CoA thiolase, EC 2.3.1.9, 2.3.1.16
   CoA + 3-Oxostearoyl-CoA => H+ + Acetyl-CoA + Palmitoyl-CoA  (cytosol)
   Genes: NZ_CP042582_1_4502391_4503671 or NZ_CP042582_1_4973085_4971922

Genes: NZ_CP042582_1_4502391_4503671, NZ_CP042582_1_4973085_4971922